(S)-reticuline biosynthesis

Organism: Sorghum bicolor
Source: SorghumCyc 1.0.1 (computationally predicted pathway/genome database)

Reactions in order:
1. (S)-norcoclaurine + S-adenosyl-L-methionine => S-adenosyl-L-homocysteine + (S)-coclaurine (EC 2.1.1.128; 2.1.1.128-RXN)
   no enzyme is linked to this step in the database
2. (S)-coclaurine + S-adenosyl-L-methionine => S-N-methylcoclaurine + S-adenosyl-L-homocysteine (EC 2.1.1.140; 2.1.1.140-RXN)
   enzyme: (S)-coclaurine-N-methyltransferase, encoded by Sb10g022680.1 (SB10G022680.1)
3. O2 + NADPH + S-N-methylcoclaurine => H2O + NADP+ + 3'-hydroxy-N-methyl-(S)-coclaurine (EC 1.14.13.71; 1.14.13.71-RXN)
   no enzyme is linked to this step in the database
4. 3'-hydroxy-N-methyl-(S)-coclaurine + S-adenosyl-L-methionine => S-adenosyl-L-homocysteine + (S)-reticuline (EC 2.1.1.116; 2.1.1.116-RXN)
   no enzyme is linked to this step in the database
5. L-tyrosine => CO2 + tyramine (EC 4.1.1.25; TYROSINE-DECARBOXYLASE-RXN)
   enzyme: tyrosine decarboxylase 1, putative, expressed, encoded by Sb03g009800.1 (SB03G009800.1), Sb03g009810.1 (SB03G009810.1), Sb02g010470.1 (SB02G010470.1), Sb01g022730.1 (SB01G022730.1), Sb07g003010.1 (SB07G003010.1), Sb07g003020.1 (SB07G003020.1), Sb07g003040.1 (SB07G003040.1)
   enzyme: tyrosine/DOPA decarboxylase 1, putative, expressed, encoded by Sb03g035800.1 (SB03G035800.1), Sb09g025140.1 (SB09G025140.1)
6. tyramine => (4-hydroxyphenyl)acetaldehyde (EC 1.4.3.4; RXN-5821)
   no enzyme is linked to this step in the database
7. L-tyrosine => L-dopa (RXN-5861)
   no enzyme is linked to this step in the database
8. L-dopa => dopamine + CO2 (EC 4.1.1.28; RXN66-221)
   no enzyme is linked to this step in the database
9. dopamine + (4-hydroxyphenyl)acetaldehyde => H2O + (S)-norcoclaurine (EC 4.2.1.78; (S)-NORLAUDANOSOLINE-SYNTHASE-RXN)
   no enzyme is linked to this step in the database

Genes (10): Sb10g022680.1, Sb03g009800.1, Sb03g009810.1, Sb03g035800.1, Sb02g010470.1, Sb01g022730.1, Sb09g025140.1, Sb07g003010.1, Sb07g003020.1, Sb07g003040.1

Identifier: PWY-3581
Pathway class: Isoquinoline and Benzylisoquinoline alkaloids
Linked pathways: (S)-reticuline -> sanguinarine and macarpine biosynthesis -> morphine biosynthesis -> berberine biosynthesis
Expected taxonomic range: Ranunculaceae; Papaveraceae; Menispermaceae; Magnoliaceae; Fumariaceae; Berberidaceae
Evidence: computational
